Pathway: Methane metabolism - Acinetobacter chinensis
KEGG pathway achi00680
Organism: Acinetobacter chinensis (Prokaryotes > Bacteria > other Gammaproteobacteria > Acinetobacter)
The steps and any description are KEGG's general ones. This genome's genes are matched to them by orthology.
Class: Metabolism > Energy metabolism

Serine biosynthesis, glycerate-3P => serine (module M00020, complete in this genome):
1. 3-Phospho-D-glycerate => 3-Phosphonooxypyruvate. 3-Phospho-D-glycerate + NAD+ <=> 3-Phosphonooxypyruvate + NADH + H+ (R01513, EC 1.1.1.95). Catalysed by D-3-phosphoglycerate dehydrogenase / 2-oxoglutarate reductase: CDG60_16375.
2. 3-Phosphonooxypyruvate => O-Phospho-L-serine. O-Phospho-L-serine + 2-Oxoglutarate <=> 3-Phosphonooxypyruvate + L-Glutamate (R04173, EC 2.6.1.52). Catalysed by phosphoserine aminotransferase: CDG60_06530.
3. O-Phospho-L-serine => L-Serine. O-Phospho-L-serine + H2O <=> L-Serine + Orthophosphate (R00582, EC 3.1.3.3). Catalysed by phosphoserine phosphatase: serB (CDG60_17640); phosphoserine / homoserine phosphotransferase: thrH (CDG60_13990).

Formaldehyde assimilation, serine pathway (module M00346, partly present):
1. Glycine => L-Serine. 5,10-Methylenetetrahydrofolate + Glycine + H2O <=> Tetrahydrofolate + L-Serine (R00945, EC 2.1.2.1). Catalysed by glycine hydroxymethyltransferase: CDG60_12120.
2. L-Serine => Hydroxypyruvate. Reaction R00588. No gene is listed for this step.
3. Hydroxypyruvate => D-Glycerate. D-Glycerate + NAD+ <=> Hydroxypyruvate + NADH + H+ (R01388, EC 1.1.1.29). Catalysed by glycerate dehydrogenase: CDG60_02850.
4. D-Glycerate => 2-Phospho-D-glycerate. Reaction R08572. No gene is listed for this step.
5. 2-Phospho-D-glycerate <=> Phosphoenolpyruvate. 2-Phospho-D-glycerate <=> Phosphoenolpyruvate + H2O (R00658, EC 4.2.1.11). Catalysed by enolase 1/2/3: CDG60_08130.
6. Phosphoenolpyruvate => Oxaloacetate. Orthophosphate + Oxaloacetate <=> H2O + Phosphoenolpyruvate + CO2 (R00345, EC 4.1.1.31). Catalysed by phosphoenolpyruvate carboxylase: CDG60_17795.
7. Oxaloacetate => (S)-Malate. (S)-Malate + NAD+ <=> Oxaloacetate + NADH + H+ (R00342, EC 1.1.1.37). Catalysed by malate dehydrogenase: CDG60_15480.
8. (S)-Malate => L-Malyl-CoA. Reaction R01256. No gene is listed for this step.
9. L-Malyl-CoA => Glyoxylate. Reaction R00473. No gene is listed for this step.
10. Glyoxylate => Glycine. Reaction R00588. No gene is listed for this step.

Formaldehyde assimilation, xylulose monophosphate pathway (module M00344, partly present):
1. Formaldehyde => Glycerone. Reaction R01440. No gene is listed for this step.
2. Glycerone => Glycerone phosphate. Reaction R01011. No gene is listed for this step.
3. Glycerone phosphate <=> D-Fructose 1,6-bisphosphate. D-Fructose 1,6-bisphosphate <=> Glycerone phosphate + D-Glyceraldehyde 3-phosphate (R01068, EC 4.1.2.13). Catalysed by fructose-bisphosphate aldolase, class II: CDG60_07945.
4. D-Fructose 1,6-bisphosphate => D-Fructose 6-phosphate. D-Fructose 1,6-bisphosphate + H2O <=> D-Fructose 6-phosphate + Orthophosphate (R00762, EC 3.1.3.11). Catalysed by fructose-1,6-bisphosphatase I: CDG60_06635.

Further reactions:
Acetate <=> Acetyl phosphate. ATP + Acetate <=> ADP + Acetyl phosphate (R00315, EC 2.7.2.1). Catalysed by acetate kinase: CDG60_15550.
Acetyl phosphate <=> Acetyl-CoA. Acetyl-CoA + Orthophosphate <=> CoA + Acetyl phosphate (R00230, EC 2.3.1.8). Catalysed by phosphate acetyltransferase: CDG60_15555.
Acetate <=> Acetyl-CoA. ATP + Acetate + CoA <=> AMP + Diphosphate + Acetyl-CoA (R00235, EC 6.2.1.1). Catalysed by acetyl-CoA synthetase: CDG60_07410, acs (CDG60_17245).
(2R)-3-Sulfolactate => 3-Sulfopyruvate. (2R)-3-Sulfolactate + NAD+ <=> 3-Sulfopyruvate + NADH + H+ (R07136, EC 1.1.1.37). Catalysed by malate dehydrogenase: CDG60_15480.
L-Serine => 5,10-Methylenetetrahydromethanopterin. L-Serine + 5,6,7,8-Tetrahydromethanopterin <=> 5,10-Methylenetetrahydromethanopterin + Glycine + H2O (R09099, EC 2.1.2.1). Catalysed by glycine hydroxymethyltransferase: CDG60_12120.
2-Phospho-D-glycerate <=> 3-Phospho-D-glycerate (R01518, EC 5.4.2.12). Catalysed by 2,3-bisphosphoglycerate-independent phosphoglycerate mutase: CDG60_02000.
Pyruvate => Phosphoenolpyruvate. ATP + Pyruvate + H2O <=> AMP + Phosphoenolpyruvate + Orthophosphate (R00199, EC 2.7.9.2). Catalysed by pyruvate, water dikinase: CDG60_07335.
S-(Hydroxymethyl)glutathione => S-Formylglutathione. S-(Hydroxymethyl)glutathione + NAD+ <=> S-Formylglutathione + NADH + H+ (R06983, EC 1.1.1.284). Catalysed by S-(hydroxymethyl)glutathione dehydrogenase / alcohol dehydrogenase: CDG60_09345.
S-Formylglutathione => Formate. S-Formylglutathione + H2O <=> Formate + Glutathione (R00527, EC 3.1.2.12). Catalysed by S-formylglutathione hydrolase: fghA (CDG60_04405).
Trimethylamine => Trimethylamine N-oxide. Trimethylamine + NADPH + H+ + Oxygen <=> Trimethylamine N-oxide + NADP+ + H2O (R05623, EC 1.14.13.148). Catalysed by trimethylamine monooxygenase: CDG60_10635.

Modules complete in this genome:
Serine biosynthesis, glycerate-3P => serine (M00020)
